Protein modification > cysteine disulfide formation > mitochondrion
Brassica rapa, MapMan bin assignment (PLAZA 5.0)

Identifier: 18.12.3
Parent bin: Protein modification > cysteine disulfide formation
Child terms with annotated genes: Protein modification > cysteine disulfide formation > mitochondrion > sulfhydryl oxidase (ERV1) (1); Protein modification > cysteine disulfide formation > mitochondrion > disulfide carrier protein (MIA40) (1)

Protein modification > cysteine disulfide formation > mitochondrion > sulfhydryl oxidase (ERV1) (1):
BraA08t32384Z

Protein modification > cysteine disulfide formation > mitochondrion > disulfide carrier protein (MIA40) (1):
BraA06t26367Z
